Organism: Fusarium graminearum PH-1. Proteins placed by automatic annotation (unreviewed entries).

Sub-pathway: acetoacetate from (S)-3-hydroxy-3-methylglutaryl-CoA
Step 1 of 1: hydroxymethylglutaryl-CoA lyase (EC 4.1.3.4). Genes: FGRAMPH1_01T01611 (I1RAV0)
  (3S)-3-hydroxy-3-methylglutaryl-CoA = acetoacetate + acetyl-CoA [RHEA:24404]

Pathway: (S)-3-hydroxy-3-methylglutaryl-CoA degradation (metabolic intermediate metabolism) in Fusarium graminearum PH-1.
